# Protein biosynthesis > translation initiation > Pre-Initiation Complex (PIC) module > eIF3 mRNA-to-PIC binding complex > component eIF3d

Organism: Oryza sativa ssp. indica
Source: MapMan bin assignment (PLAZA 5.0)

Genes assigned to this bin (1):
- OsR498G0511356000.01

Identifier: 17.4.1.3.4
Parent bin: Protein biosynthesis > translation initiation > Pre-Initiation Complex (PIC) module > eIF3 mRNA-to-PIC binding complex
